EMBL GEMs Hahella ganghwensis DSM 17046: genome-scale metabolic model of Hahella ganghwensis DSM 17046
Built automatically with CarveMe from the RefSeq genome (Machado et al. 2018, PMID 30192979).

The model has 1822 reactions, 1291 metabolites and 1015 genes. Metabolites by compartment: cytosol 874, periplasm 250, extracellular space 167.
The model file names no subsystems; reactions are grouped by the subsystem or pathway that their identifiers have in BiGG, VMH, KEGG or MetaCyc, so a group may be only a fragment of its pathway.

Subsystems (reactions, genes):
- Exchange and demand reactions: 170, 0
- Glycerophospholipid metabolism: 166, 27
- Cofactor and Prosthetic Group Biosynthesis: 145, 138
- Transport, Inner Membrane: 137, 79
- Cell Envelope Biosynthesis: 131, 50
- Nucleotide Salvage Pathway: 98, 75
- Transport, Outer Membrane Porin: 92, 8
- Alternate Carbon Metabolism: 83, 81
- Transport: 49, 72
- Lipopolysaccharide Biosynthesis / Recycling: 47, 27
- Membrane Lipid Metabolism: 46, 29
- Arginine and proline metabolism: 42, 40
- Transport, Outer Membrane: 33, 12
- Inorganic Ion Transport and Metabolism: 30, 30
- Murein Recycling: 29, 25
- Oxidative Phosphorylation: 28, 48
- PHAs Metabolism: 24, 2
- Transport, extracellular: 24, 27
- Valine, leucine, and isoleucine metabolism: 22, 18
- Purine and Pyrimidine Biosynthesis: 21, 24
- Glycolysis / Gluconeogenesis: 20, 28
- Reactions with no subsystem: 19, 13
- Tyrosine, Tryptophan, and Phenylalanine Metabolism: 19, 29
- Lysine metabolism: 16, 10
- Histidine metabolism: 15, 21
- Citric Acid Cycle: 14, 19
- Cysteine Metabolism: 13, 20
- Methionine Metabolism: 13, 12
- Threonine and Lysine Metabolism: 12, 20
- Pyruvate metabolism: 11, 16
- Folate Metabolism: 11, 10
- Pentose phosphate pathway: 11, 11
- Murein Biosynthesis: 11, 7
- Alanine and Aspartate Metabolism: 10, 17
- Nitrogen metabolism: 9, 8
- Glycine and Serine Metabolism: 8, 16
- 4 hydroxyphenylacetate catabolism: 7, 3
- Valine, leucine and isoleucine degradation: 7, 6
- Anaplerotic Reactions: 7, 7
- Amino acids and related molecules: 6, 3
- Glutamate metabolism: 6, 9
- NAD Metabolism: 6, 4
- Tyrosine metabolism: 5, 4
- Lipids: 5, 2
- Vitamins and Cofactor Biosynthesis: 5, 3
- Methylglyoxal Metabolism: 5, 6
- Aromatic Compound degradation: 5, 2
- Fatty acid activation: 5, 4
- Carbohydrates and related molecules: 5, 3
- Aromatic Compounds Degradation, B Ketoadipate pathway: 4, 1
- Glyoxylate Metabolism: 4, 3
- Glycine, serine, alanine, and threonine metabolism: 4, 4
- Fatty Acid Degradation: 3, 6
- Riboflavin metabolism: 3, 5
- Amino Acid Metabolism: 3, 4
- Glycine, serine and threonine metabolism: 3, 2
- Other Amino Acid Metabolism: 3, 4
- Membrane bioenergetics: 3, 1
- Pyrimidine metabolism: 3, 2
- Purine metabolism: 3, 1
- Folate biosynthesis: 3, 3
- Energy Metabolism: 3, 1
- Propanoate metabolism: 2, 4
- Nucleotides and nucleic acids: 2, 0
- TCA cycle: 2, 3
- Redox Metabolism: 2, 2
- Sulfur metabolism: 2, 1
- Alternate Carbon and Nitrogen source, Amines and Polyamines Metabolism: 2, 2
- Butanoate metabolism: 2, 2
- Aromatic Compounds Degradation, Toluene Pathway: 2, 2
- Transport, ABC system: 2, 7
- Fatty Acid Metabolism: 2, 2
- Central Metabolism: 2, 5
- Galactose metabolism: 2, 0
- Glyoxylate and dicarboxylate metabolism: 2, 5
- Glutathione metabolism: 2, 2
- Mannitol Metabolism: 2, 0
- Biomass and maintenance functions: 2, 3
- Gluconeogenesis: 2, 2
- Respiration: 2, 2
- Xylan Metabolism: 2, 1
- Benzoate degradation: 1, 1
- Urea cycle and metabolism of amino groups: 1, 0
- Pyruvate Met: 1, 1
- Coenzymes and prosthetic groups: 1, 0
- IMP Biosynthesis: 1, 2
- Stickland Reaction: 1, 1
- Glycerolipid metabolism: 1, 1
- Starch metabolism: 1, 1
- Cellulose Metabolism: 1, 0
- Other function: 1, 1
- Tetrahydrobiopterin: 1, 0
- Methane metabolism: 1, 2
- Wood Ljungadhl Pathway: 1, 1
- Iron uptake and metabolism: 1, 2
- Photosynthesis: 1, 0
- Membrane Metabolism: 1, 0
- Glycogen Metabolism: 1, 1
- Terpenoid backbone biosynthesis: 1, 1
- Channel-type facilitator: 1, 4
- Anaplerotic Pathway: 1, 0
- Laminarine Metabolism: 1, 1
- Starch and sucrose metabolism: 1, 2
- Nucleotide Metabolism: 1, 1
- Polyprenyl Metabolism: 1, 1
- Inositol phosphate metabolism: 1, 0
- Inositol Metabolism: 1, 1
- Other: 1, 0
- Nitrite metabolism: 1, 1
- Aromatic Acid Breakdown: 1, 1
- Homogentisate Pathway: 1, 1
- Alternate Carbon source: 1, 0
- Nucleotides: 1, 2
- Fructose and mannose metabolism: 1, 2
- Secondary transporters: 1, 0
- Oxidoreduction of electron transfer metabolites: 1, 1
- SUCC transport: 1, 1
- Cofactor and Prosthetic Group Metabolism: 1, 3
- Tryptophan metabolism: 1, 3
- UREA CYCLE: 1, 3

Biomass reaction Biomass reaction: 0.000215957 10-Formyltetrahydrofolate + 0.497466 L-Alanine + 0.000215957 S-Adenosyl-L-methionine + 0.286451 L-Arginine + 0.233442 L-Asparagine + 0.233442 L-Aspartate + 52.4155 ATP + 0.00504062 Calcium + 0.00504062 Chloride + 0.000557809 Coenzyme A + 9.68419e-05 Co2+ + 0.129292 CTP + 0.000686609 Cu2+ + 0.0886878 L-Cysteine + 0.0253397 DATP + 0.0261638 DCTP + 0.0261638 DGTP + 0.0253397 DTTP + 0.000215957 Flavin adenine dinucleotide oxidized + 0.00650293 Fe2+ + 0.00756142 Fe3+ + 0.254849 L-Glutamine + 0.254849 L-Glutamate + 0.59329 Glycine + 0.208303 GTP + 47.0666 H2O + 0.0917461 L-Histidine + 0.281354 L-Isoleucine + 0.189029 Potassium + 0.436303 L-Leucine + 0.332324 L-Lysine + 0.148832 L-Methionine + 0.00840103 Magnesium + 0.000215957 5,10-Methylenetetrahydrofolate + 0.000669178 Mn2+ + 9.68419e-05 Menaquinol 8 + 0.00177318 Nicotinamide adenine dinucleotide + 0.000432883 Nicotinamide adenine dinucleotide phosphate + 0.179414 L-Phenylalanine + 0.214074 L-Proline + 0.000215957 Pyridoxal 5'-phosphate + 0.000215957 Riboflavin + 0.208977 L-Serine + 0.004201 Sulfate + 0.000215957 5,6,7,8-Tetrahydrofolate + 0.000215957 Thiamine diphosphate + 0.245675 L-Threonine + 0.0550478 L-Tryptophan + 0.133541 L-Tyrosine + 0.0968419 Undecaprenyl-diphospho-N-acetylmuramoyl-(N-acetylglucosamine)-L-ala-D-glu-meso-2,6-diaminopimeloyl-D-ala-D-ala + 0.139553 UTP + 0.409798 L-Valine + 0.000330231 Zinc => 52.2462 ADP + 52.2462 H+ + 52.242 Phosphate + 0.749462 Diphosphate